Adenosylcobalamin biosynthesis in Pontibacter korlensis

Class: Cofactor biosynthesis. Proteins placed by automatic annotation (unreviewed entries).

Sub-pathway: adenosylcobalamin from cob(II)yrinate a,c-diamide
Step 2 of 7: corrinoid adenosyltransferase (EC 2.5.1.17). Genes: PKOR_10020 (A0A0E3UX89)
  2 cob(II)yrinate a,c diamide + reduced [electron-transfer flavoprotein] + 2 ATP = 2 adenosylcob(III)yrinate a,c-diamide + 2 triphosphate + oxidized [electron-transfer flavoprotein] + 3 H(+) [RHEA:11528]
  2 cob(II)alamin + reduced [electron-transfer flavoprotein] + 2 ATP = 2 adenosylcob(III)alamin + 2 triphosphate + oxidized [electron-transfer flavoprotein] + 3 H(+) [RHEA:28671]
